GDP-L-fucose biosynthesis via de novo pathway in Motilibacter rhizosphaerae

Class: Nucleotide-sugar biosynthesis. Proteins placed by automatic annotation (unreviewed entries).

Sub-pathway: GDP-L-fucose from GDP-alpha-D-mannose
Step 2 of 2: GDP-L-fucose synthase (EC 1.1.1.271). Genes: fcl (EV189_0531, A0A4Q7NVW3)
  GDP-beta-L-fucose + NADP(+) = GDP-4-dehydro-alpha-D-rhamnose + NADPH + H(+) [RHEA:18885]
